Organism: Streptomyces nodosus. Proteins placed by automatic annotation (unreviewed entries).

Sub-pathway: acetyl-CoA from acetate
Step 1 of 2: acetate kinase (EC 2.7.2.1). Genes: ackA (SNOD_22975, A0A0B5DMP9)
  acetate + ATP = acetyl phosphate + ADP [RHEA:11352]
Step 2 of 2: phosphate acetyltransferase (EC 2.3.1.8). Genes: SNOD_22980 (A0A0B5DPZ6)
  acetyl-CoA + phosphate = acetyl phosphate + CoA [RHEA:19521]

Pathway: acetyl-CoA biosynthesis (metabolic intermediate biosynthesis) in Streptomyces nodosus.
